# HL.SW.v1.0.G000262 targets

Organism: Humulus lupulus
Source: PlantRegMap
Method: promoter scan with the factor's binding motif, no further support

Genes with the motif in their promoter (510):
HL.SW.v1.0.G000263, HL.SW.v1.0.G000313, HL.SW.v1.0.G000389, HL.SW.v1.0.G000486, HL.SW.v1.0.G000658, HL.SW.v1.0.G000693, HL.SW.v1.0.G000730, HL.SW.v1.0.G000782, HL.SW.v1.0.G001374, HL.SW.v1.0.G001800, HL.SW.v1.0.G002320, HL.SW.v1.0.G002414, HL.SW.v1.0.G002432, HL.SW.v1.0.G002447, HL.SW.v1.0.G002679, HL.SW.v1.0.G002747, HL.SW.v1.0.G002768, HL.SW.v1.0.G002832, HL.SW.v1.0.G003281, HL.SW.v1.0.G003339, HL.SW.v1.0.G003412, HL.SW.v1.0.G003535, HL.SW.v1.0.G003594, HL.SW.v1.0.G003611, HL.SW.v1.0.G003672,
HL.SW.v1.0.G003702, HL.SW.v1.0.G003919, HL.SW.v1.0.G003954, HL.SW.v1.0.G003973, HL.SW.v1.0.G004203, HL.SW.v1.0.G004223, HL.SW.v1.0.G004244, HL.SW.v1.0.G004289, HL.SW.v1.0.G004450, HL.SW.v1.0.G004612, HL.SW.v1.0.G004831, HL.SW.v1.0.G004838, HL.SW.v1.0.G004907, HL.SW.v1.0.G005592, HL.SW.v1.0.G005656, HL.SW.v1.0.G005825, HL.SW.v1.0.G005909, HL.SW.v1.0.G005914, HL.SW.v1.0.G005966, HL.SW.v1.0.G005996, HL.SW.v1.0.G006026, HL.SW.v1.0.G006029, HL.SW.v1.0.G006124, HL.SW.v1.0.G006153, HL.SW.v1.0.G006204,
HL.SW.v1.0.G006280, HL.SW.v1.0.G006329, HL.SW.v1.0.G006455, HL.SW.v1.0.G006488, HL.SW.v1.0.G006622, HL.SW.v1.0.G006700, HL.SW.v1.0.G006768, HL.SW.v1.0.G007036, HL.SW.v1.0.G007059, HL.SW.v1.0.G007262, HL.SW.v1.0.G007374, HL.SW.v1.0.G007379, HL.SW.v1.0.G007407, HL.SW.v1.0.G007539, HL.SW.v1.0.G007603, HL.SW.v1.0.G007826, HL.SW.v1.0.G008016, HL.SW.v1.0.G008019, HL.SW.v1.0.G008039, HL.SW.v1.0.G008206, HL.SW.v1.0.G008228, HL.SW.v1.0.G008257, HL.SW.v1.0.G008347, HL.SW.v1.0.G008426, HL.SW.v1.0.G008438,
HL.SW.v1.0.G008471, HL.SW.v1.0.G008686, HL.SW.v1.0.G008708, HL.SW.v1.0.G008754, HL.SW.v1.0.G009043, HL.SW.v1.0.G009362, HL.SW.v1.0.G009379, HL.SW.v1.0.G009510, HL.SW.v1.0.G009514, HL.SW.v1.0.G009526, HL.SW.v1.0.G009699, HL.SW.v1.0.G009720, HL.SW.v1.0.G009821, HL.SW.v1.0.G009849, HL.SW.v1.0.G009854, HL.SW.v1.0.G009904, HL.SW.v1.0.G009936, HL.SW.v1.0.G010001, HL.SW.v1.0.G010226, HL.SW.v1.0.G010325, HL.SW.v1.0.G010339, HL.SW.v1.0.G010341, HL.SW.v1.0.G010381, HL.SW.v1.0.G010410, HL.SW.v1.0.G010459,
HL.SW.v1.0.G010751, HL.SW.v1.0.G010769, HL.SW.v1.0.G010785, HL.SW.v1.0.G010832, HL.SW.v1.0.G010971, HL.SW.v1.0.G011187, HL.SW.v1.0.G011237, HL.SW.v1.0.G011306, HL.SW.v1.0.G011409, HL.SW.v1.0.G011462, HL.SW.v1.0.G011503, HL.SW.v1.0.G011724, HL.SW.v1.0.G011844, HL.SW.v1.0.G011982, HL.SW.v1.0.G011984, HL.SW.v1.0.G012016, HL.SW.v1.0.G012157, HL.SW.v1.0.G012168, HL.SW.v1.0.G012202, HL.SW.v1.0.G012293, HL.SW.v1.0.G012334, HL.SW.v1.0.G012358, HL.SW.v1.0.G012445, HL.SW.v1.0.G012718, HL.SW.v1.0.G012734,
HL.SW.v1.0.G012764, HL.SW.v1.0.G012780, HL.SW.v1.0.G012804, HL.SW.v1.0.G012840, HL.SW.v1.0.G012986, HL.SW.v1.0.G013016, HL.SW.v1.0.G013130, HL.SW.v1.0.G013570, HL.SW.v1.0.G013623, HL.SW.v1.0.G013773, HL.SW.v1.0.G013793, HL.SW.v1.0.G013823, HL.SW.v1.0.G013888, HL.SW.v1.0.G013946, HL.SW.v1.0.G014031, HL.SW.v1.0.G014084, HL.SW.v1.0.G014102, HL.SW.v1.0.G014116, HL.SW.v1.0.G014315, HL.SW.v1.0.G014316, HL.SW.v1.0.G014430, HL.SW.v1.0.G014464, HL.SW.v1.0.G014617, HL.SW.v1.0.G014626, HL.SW.v1.0.G014751,
HL.SW.v1.0.G014773, HL.SW.v1.0.G014825, HL.SW.v1.0.G015004, HL.SW.v1.0.G015007, HL.SW.v1.0.G015104, HL.SW.v1.0.G015388, HL.SW.v1.0.G015437, HL.SW.v1.0.G015448, HL.SW.v1.0.G015450, HL.SW.v1.0.G015749, HL.SW.v1.0.G015788, HL.SW.v1.0.G015929, HL.SW.v1.0.G015938, HL.SW.v1.0.G016157, HL.SW.v1.0.G016176, HL.SW.v1.0.G016230, HL.SW.v1.0.G016242, HL.SW.v1.0.G016317, HL.SW.v1.0.G016385, HL.SW.v1.0.G016589, HL.SW.v1.0.G016840, HL.SW.v1.0.G016890, HL.SW.v1.0.G016932, HL.SW.v1.0.G017028, HL.SW.v1.0.G017037,
HL.SW.v1.0.G017194, HL.SW.v1.0.G017284, HL.SW.v1.0.G017312, HL.SW.v1.0.G017396, HL.SW.v1.0.G017420, HL.SW.v1.0.G017446, HL.SW.v1.0.G017577, HL.SW.v1.0.G017662, HL.SW.v1.0.G017667, HL.SW.v1.0.G017695, HL.SW.v1.0.G017712, HL.SW.v1.0.G017715, HL.SW.v1.0.G017754, HL.SW.v1.0.G017847, HL.SW.v1.0.G017863, HL.SW.v1.0.G017914, HL.SW.v1.0.G017977, HL.SW.v1.0.G018130, HL.SW.v1.0.G018142, HL.SW.v1.0.G018184, HL.SW.v1.0.G018244, HL.SW.v1.0.G018289, HL.SW.v1.0.G018363, HL.SW.v1.0.G018481, HL.SW.v1.0.G018525,
HL.SW.v1.0.G018595, HL.SW.v1.0.G018772, HL.SW.v1.0.G018922, HL.SW.v1.0.G018946, HL.SW.v1.0.G018965, HL.SW.v1.0.G019067, HL.SW.v1.0.G019089, HL.SW.v1.0.G019139, HL.SW.v1.0.G019154, HL.SW.v1.0.G019215, HL.SW.v1.0.G019285, HL.SW.v1.0.G019288, HL.SW.v1.0.G019307, HL.SW.v1.0.G019310, HL.SW.v1.0.G019407, HL.SW.v1.0.G019837, HL.SW.v1.0.G019839, HL.SW.v1.0.G019864, HL.SW.v1.0.G020147, HL.SW.v1.0.G020148, HL.SW.v1.0.G020178, HL.SW.v1.0.G020187, HL.SW.v1.0.G020349, HL.SW.v1.0.G020401, HL.SW.v1.0.G020491,
HL.SW.v1.0.G020498, HL.SW.v1.0.G020621, HL.SW.v1.0.G020725, HL.SW.v1.0.G020830, HL.SW.v1.0.G020890, HL.SW.v1.0.G021204, HL.SW.v1.0.G021244, HL.SW.v1.0.G021346, HL.SW.v1.0.G021347, HL.SW.v1.0.G021389, HL.SW.v1.0.G021457, HL.SW.v1.0.G021867, HL.SW.v1.0.G022169, HL.SW.v1.0.G022188, HL.SW.v1.0.G022281, HL.SW.v1.0.G022363, HL.SW.v1.0.G022369, HL.SW.v1.0.G022405, HL.SW.v1.0.G022438, HL.SW.v1.0.G022566, HL.SW.v1.0.G022609, HL.SW.v1.0.G022622, HL.SW.v1.0.G022631, HL.SW.v1.0.G022901, HL.SW.v1.0.G022978,
HL.SW.v1.0.G022983, HL.SW.v1.0.G023079, HL.SW.v1.0.G023203, HL.SW.v1.0.G023214, HL.SW.v1.0.G023274, HL.SW.v1.0.G023284, HL.SW.v1.0.G023297, HL.SW.v1.0.G023305, HL.SW.v1.0.G023334, HL.SW.v1.0.G023389, HL.SW.v1.0.G023421, HL.SW.v1.0.G023511, HL.SW.v1.0.G023550, HL.SW.v1.0.G023604, HL.SW.v1.0.G023616, HL.SW.v1.0.G023624, HL.SW.v1.0.G023659, HL.SW.v1.0.G023688, HL.SW.v1.0.G023699, HL.SW.v1.0.G023835, HL.SW.v1.0.G023856, HL.SW.v1.0.G024087, HL.SW.v1.0.G024105, HL.SW.v1.0.G024123, HL.SW.v1.0.G024150,
HL.SW.v1.0.G024229, HL.SW.v1.0.G024312, HL.SW.v1.0.G024346, HL.SW.v1.0.G024406, HL.SW.v1.0.G024533, HL.SW.v1.0.G024562, HL.SW.v1.0.G024734, HL.SW.v1.0.G024933, HL.SW.v1.0.G024946, HL.SW.v1.0.G024982, HL.SW.v1.0.G025074, HL.SW.v1.0.G025169, HL.SW.v1.0.G025182, HL.SW.v1.0.G025211, HL.SW.v1.0.G025264, HL.SW.v1.0.G025325, HL.SW.v1.0.G025331, HL.SW.v1.0.G025370, HL.SW.v1.0.G025642, HL.SW.v1.0.G025910, HL.SW.v1.0.G026007, HL.SW.v1.0.G026056, HL.SW.v1.0.G026076, HL.SW.v1.0.G026285, HL.SW.v1.0.G026473,
HL.SW.v1.0.G026518, HL.SW.v1.0.G026559, HL.SW.v1.0.G026864, HL.SW.v1.0.G026881, HL.SW.v1.0.G026896, HL.SW.v1.0.G026935, HL.SW.v1.0.G027075, HL.SW.v1.0.G027157, HL.SW.v1.0.G027159, HL.SW.v1.0.G027334, HL.SW.v1.0.G027363, HL.SW.v1.0.G027431, HL.SW.v1.0.G027514, HL.SW.v1.0.G027741, HL.SW.v1.0.G027818, HL.SW.v1.0.G027965, HL.SW.v1.0.G028043, HL.SW.v1.0.G028062, HL.SW.v1.0.G028285, HL.SW.v1.0.G028421, HL.SW.v1.0.G028427, HL.SW.v1.0.G028526, HL.SW.v1.0.G028755, HL.SW.v1.0.G028896, HL.SW.v1.0.G028999,
HL.SW.v1.0.G029109, HL.SW.v1.0.G029164, HL.SW.v1.0.G029192, HL.SW.v1.0.G029204, HL.SW.v1.0.G029766, HL.SW.v1.0.G030142, HL.SW.v1.0.G030207, HL.SW.v1.0.G030362, HL.SW.v1.0.G030479, HL.SW.v1.0.G030484, HL.SW.v1.0.G030605, HL.SW.v1.0.G030700, HL.SW.v1.0.G030889, HL.SW.v1.0.G030974, HL.SW.v1.0.G031223, HL.SW.v1.0.G031321, HL.SW.v1.0.G031347, HL.SW.v1.0.G031392, HL.SW.v1.0.G031474, HL.SW.v1.0.G031480, HL.SW.v1.0.G031516, HL.SW.v1.0.G031552, HL.SW.v1.0.G031553, HL.SW.v1.0.G031739, HL.SW.v1.0.G031758,
HL.SW.v1.0.G032222, HL.SW.v1.0.G032353, HL.SW.v1.0.G032432, HL.SW.v1.0.G032460, HL.SW.v1.0.G032492, HL.SW.v1.0.G032534, HL.SW.v1.0.G032536, HL.SW.v1.0.G032582, HL.SW.v1.0.G032751, HL.SW.v1.0.G032752, HL.SW.v1.0.G032756, HL.SW.v1.0.G032803, HL.SW.v1.0.G032840, HL.SW.v1.0.G032879, HL.SW.v1.0.G032926, HL.SW.v1.0.G033041, HL.SW.v1.0.G033079, HL.SW.v1.0.G033080, HL.SW.v1.0.G033208, HL.SW.v1.0.G033328, HL.SW.v1.0.G033351, HL.SW.v1.0.G033661, HL.SW.v1.0.G033772, HL.SW.v1.0.G033973, HL.SW.v1.0.G034081,
HL.SW.v1.0.G034178, HL.SW.v1.0.G034272, HL.SW.v1.0.G034522, HL.SW.v1.0.G034533, HL.SW.v1.0.G034565, HL.SW.v1.0.G034778, HL.SW.v1.0.G034784, HL.SW.v1.0.G034858, HL.SW.v1.0.G034867, HL.SW.v1.0.G034936, HL.SW.v1.0.G035096, HL.SW.v1.0.G035204, HL.SW.v1.0.G035230, HL.SW.v1.0.G035500, HL.SW.v1.0.G035505, HL.SW.v1.0.G035512, HL.SW.v1.0.G035561, HL.SW.v1.0.G035572, HL.SW.v1.0.G035759, HL.SW.v1.0.G035846, HL.SW.v1.0.G035991, HL.SW.v1.0.G035995, HL.SW.v1.0.G036072, HL.SW.v1.0.G036082, HL.SW.v1.0.G036260,
HL.SW.v1.0.G036300, HL.SW.v1.0.G036304, HL.SW.v1.0.G036575, HL.SW.v1.0.G036593, HL.SW.v1.0.G036626, HL.SW.v1.0.G036666, HL.SW.v1.0.G036731, HL.SW.v1.0.G036759, HL.SW.v1.0.G036844, HL.SW.v1.0.G036854, HL.SW.v1.0.G036855, HL.SW.v1.0.G036965, HL.SW.v1.0.G037298, HL.SW.v1.0.G037397, HL.SW.v1.0.G037455, HL.SW.v1.0.G037483, HL.SW.v1.0.G037519, HL.SW.v1.0.G037615, HL.SW.v1.0.G037707, HL.SW.v1.0.G037885, HL.SW.v1.0.G037887, HL.SW.v1.0.G037973, HL.SW.v1.0.G038156, HL.SW.v1.0.G038224, HL.SW.v1.0.G038248,
HL.SW.v1.0.G038406, HL.SW.v1.0.G038594, HL.SW.v1.0.G038607, HL.SW.v1.0.G038640, HL.SW.v1.0.G038749, HL.SW.v1.0.G038829, HL.SW.v1.0.G038909, HL.SW.v1.0.G039036, HL.SW.v1.0.G039238, HL.SW.v1.0.G039240, HL.SW.v1.0.G039367, HL.SW.v1.0.G039532, HL.SW.v1.0.G039628, HL.SW.v1.0.G039730, HL.SW.v1.0.G039759, HL.SW.v1.0.G039769, HL.SW.v1.0.G039803, HL.SW.v1.0.G039826, HL.SW.v1.0.G039949, HL.SW.v1.0.G040003, HL.SW.v1.0.G040176, HL.SW.v1.0.G040393, HL.SW.v1.0.G040401, HL.SW.v1.0.G040417, HL.SW.v1.0.G040545,
HL.SW.v1.0.G040933, HL.SW.v1.0.G041002, HL.SW.v1.0.G041150, HL.SW.v1.0.G041299, HL.SW.v1.0.G041375, HL.SW.v1.0.G041486, HL.SW.v1.0.G041554, HL.SW.v1.0.G041782, HL.SW.v1.0.G041861, HL.SW.v1.0.G041913, HL.SW.v1.0.G042095, HL.SW.v1.0.G042493, HL.SW.v1.0.G042502, HL.SW.v1.0.G042530, HL.SW.v1.0.G042738, HL.SW.v1.0.G042804, HL.SW.v1.0.G042972, HL.SW.v1.0.G043104, HL.SW.v1.0.G043309, HL.SW.v1.0.G043314, HL.SW.v1.0.G043331, HL.SW.v1.0.G043332, HL.SW.v1.0.G043531, HL.SW.v1.0.G043535, HL.SW.v1.0.G043640,
HL.SW.v1.0.G043707, HL.SW.v1.0.G043728, HL.SW.v1.0.G043816, HL.SW.v1.0.G043818, HL.SW.v1.0.G043941, HL.SW.v1.0.G043956, HL.SW.v1.0.G043972, HL.SW.v1.0.G043981, HL.SW.v1.0.G044451, HL.SW.v1.0.G044599, HL.SW.v1.0.G044825, HL.SW.v1.0.G044882, HL.SW.v1.0.G044893, HL.SW.v1.0.G044995, HL.SW.v1.0.G045102, HL.SW.v1.0.G045173, HL.SW.v1.0.G045190, HL.SW.v1.0.G045475, HL.SW.v1.0.G045557, HL.SW.v1.0.G045690, HL.SW.v1.0.G045870, HL.SW.v1.0.G045921, HL.SW.v1.0.G046062, HL.SW.v1.0.G046075, HL.SW.v1.0.G046087,
HL.SW.v1.0.G046090, HL.SW.v1.0.G046392, HL.SW.v1.0.G046431, HL.SW.v1.0.G046494, HL.SW.v1.0.G046513, HL.SW.v1.0.G046519, HL.SW.v1.0.G046547, HL.SW.v1.0.G046571, HL.SW.v1.0.G046674, HL.SW.v1.0.G046730
